Target: Rps6ka6
Organism: Mus musculus (translated from human by orthology)
Evidence: text mining, prediction, high-throughput screens or automatic expansion of pathway diagrams; not curated as such by hand
Identifier: Q7TPS0
Protein name: Ribosomal protein S6 kinase alpha-6

Text-mined or predicted regulation:
- Phosphorylation at Ser409 by Rps6ka6 [Reactome]; Rps6ka3 [Reactome]; Rps6ka1 [Reactome]; Rps6ka2 [Reactome]